EMBL GEMs Thermodesulfobacterium hydrogeniphilum DSM 14290: Vitamins and Cofactor Biosynthesis
Organism: Thermodesulfobacterium hydrogeniphilum DSM 14290
10 reactions and 8 genes.
The model file names no subsystems; reactions are grouped by the subsystem or pathway that their identifiers have in BiGG, VMH, KEGG or MetaCyc, so a group may be only a fragment of its pathway.

- Chorismate + H+ + IMP + Phosphoenolpyruvate → CO2 + 2 Phosphate + Pyruvate + Futalosine in the cytosol. Futalosine synthase, encoded by WP_038056470.1.
- H2O + Futalosine → Hypoxanthine + De-hypoxanthine futalosine in the cytosol. Futalosine hydrolase (EC 3.2.2.26), no gene assigned.
- 2 S-Adenosyl-L-methionine + 2 Flavodoxin reduced + De-hypoxanthine futalosine → 2 5'-Deoxyadenosine + 2 Flavodoxin semi oxidized + 2 L-Methionine + Cyclic de-hypoxanthine futalosine in the cytosol. Dehypoxanthinylfutalosine cyclase, encoded by WP_038056473.1 or WP_038056774.1.
- Cyclic de-hypoxanthine futalosine → 1,4-Dihydroxy-2-naphthoate + D-Glyceraldehyde in the cytosol. 1,4-dihydroxy-6-naphthoate synthase, encoded by WP_038056866.1.
- 4-Amino-5-hydroxymethyl-2-methylpyrimidine + CTP → 4-Amino-2-methyl-5-phosphomethylpyrimidine + CDP + H+ in the cytosol. Hydroxymethylpyrimidine kinase (CTP), encoded by WP_038057455.1.
- 4-Amino-5-hydroxymethyl-2-methylpyrimidine + UTP → 4-Amino-2-methyl-5-phosphomethylpyrimidine + H+ + UDP in the cytosol. Hydroxymethylpyrimidine kinase (UTP), encoded by WP_038057455.1.
- 4-Amino-5-hydroxymethyl-2-methylpyrimidine + GTP → 4-Amino-2-methyl-5-phosphomethylpyrimidine + GDP + H+ in the cytosol. Hydroxymethylpyrimidine kinase (GTP), encoded by WP_038057455.1.
- 2-C-methyl-D-erythritol 2,4-cyclodiphosphate + H+ + Ferredoxin (reduced form 4:2) → 1-hydroxy-2-methyl-2-(E)-butenyl 4-diphosphate + H2O + Ferredoxin (oxidized form 4:2) in the cytosol. 2C-methyl-D-erythritol 2,4 cyclodiphosphate dehydratase, encoded by WP_038056506.1.
- Flavin adenine dinucleotide reduced + H+ + 5,10-Methylenetetrahydrofolate → 5-Methyltetrahydrofolate + Flavin adenine dinucleotide oxidized in the cytosol. 5,10-methylenetetrahydrofolate reductase (FADH2) (EC 1.7.99.5), encoded by WP_038057851.1.
- D-4'-Phosphopantothenate + CTP + L-Cysteine → N-((R)-4-Phosphopantothenoyl)-L-cysteine + CDP + H+ + Phosphate in the cytosol. Phosphopantothenate-cysteine ligase (EC 6.3.2.5), encoded by WP_051920589.1.